A KEGG organism pathway
Organism: Blautia massiliensis (Prokaryotes > Bacteria > Clostridia > Blautia)
Projected from a reference pathway through KEGG orthologs, so not all of it need apply to this organism.

Reaction sequence 1
Step 1: Phosphatidate => CDP-diacylglycerol. CTP + Phosphatidate <=> Diphosphate + CDP-diacylglycerol (R01799, EC 2.7.7.41). Catalysed by phosphatidate cytidylyltransferase: LK422_05940.
Step 2: CDP-diacylglycerol => Phosphatidylserine. CDP-diacylglycerol + L-Serine <=> CMP + Phosphatidylserine (R01800, EC 2.7.8.8). Catalysed by CDP-diacylglycerol---serine O-phosphatidyltransferase: LK422_12725.
Step 3: Phosphatidylserine => Phosphatidylethanolamine. Phosphatidylserine <=> Phosphatidylethanolamine + CO2 (R02055, EC 4.1.1.65). Catalysed by phosphatidylserine decarboxylase: LK422_12720.

Further reactions
* sn-Glycero-3-phosphocholine => sn-Glycerol 3-phosphate + Choline. sn-Glycero-3-phosphocholine + H2O <=> Choline + sn-Glycerol 3-phosphate (R01030, EC 3.1.4.46). Catalysed by glycerophosphoryl diester phosphodiesterase: LK422_02900.
* sn-Glycerol 3-phosphate <=> Glycerone phosphate. sn-Glycerol 3-phosphate + NAD+ <=> Glycerone phosphate + NADH + H+ (R00842, EC 1.1.1.94). Catalysed by glycerol-3-phosphate dehydrogenase (NAD(P)+): LK422_06215.
* 1-Acyl-sn-glycerol 3-phosphate => Phosphatidate. Phosphatidate + CoA <=> 1-Acyl-sn-glycerol 3-phosphate + Acyl-CoA (R02241, EC 2.3.1.51). Catalysed by 1-acyl-sn-glycerol-3-phosphate acyltransferase: LK422_00215, LK422_16785.
* Glycerone phosphate => sn-Glycerol 1-phosphate. sn-Glycerol 1-phosphate + NAD+ <=> Glycerone phosphate + NADH + H+ (R05679, EC 1.1.1.261). Catalysed by glycerol-1-phosphate dehydrogenase [NAD(P)+]: LK422_05605.
* Glycerone phosphate => sn-Glycerol 1-phosphate. sn-Glycerol 1-phosphate + NADP+ <=> Glycerone phosphate + NADPH + H+ (R05680, EC 1.1.1.261). Catalysed by glycerol-1-phosphate dehydrogenase [NAD(P)+]: LK422_05605.
* sn-Glycerol 3-phosphate <=> Glycerone phosphate. sn-Glycerol 3-phosphate + NADP+ <=> Glycerone phosphate + NADPH + H+ (R00844, EC 1.1.1.94). Catalysed by glycerol-3-phosphate dehydrogenase (NAD(P)+): LK422_06215.
* sn-Glycerol 3-phosphate <=> Glycerone phosphate. sn-Glycerol 3-phosphate + FAD <=> Glycerone phosphate + FADH2 (R00848, EC 1.1.5.3). Catalysed by glycerol-3-phosphate dehydrogenase: LK422_02885.
* sn-Glycerol 3-phosphate => 1-Acyl-sn-glycerol 3-phosphate. Acyl phosphate + sn-Glycerol 3-phosphate <=> 1-Acyl-sn-glycerol 3-phosphate + Orthophosphate (R12241, EC 2.3.1.275). Catalysed by acyl phosphate:glycerol-3-phosphate acyltransferase: plsY (LK422_06210).
* sn-Glycero-3-phosphoethanolamine => Ethanolamine + sn-Glycerol 3-phosphate. sn-Glycero-3-phosphoethanolamine + H2O <=> Ethanolamine + sn-Glycerol 3-phosphate (R01470, EC 3.1.4.46). Catalysed by glycerophosphoryl diester phosphodiesterase: LK422_02900.
* CDP-diacylglycerol => Phosphatidylglycerophosphate. CDP-diacylglycerol + sn-Glycerol 3-phosphate <=> CMP + Phosphatidylglycerophosphate (R01801, EC 2.7.8.5). Catalysed by CDP-diacylglycerol---glycerol-3-phosphate 3-phosphatidyltransferase: pgsA (LK422_06795).
* Phosphatidylglycerophosphate => Phosphatidylglycerol. Phosphatidylglycerophosphate + H2O <=> Phosphatidylglycerol + Orthophosphate (R02029, EC 3.1.3.27). Catalysed by phosphatidylglycerophosphatase: LK422_11240.
* CDP-diacylglycerol + Phosphatidylglycerol => Cardiolipin. Phosphatidylglycerol + CDP-diacylglycerol <=> Cardiolipin + CMP (R02030, EC 2.7.8.41). Catalysed by cardiolipin synthase (CMP-forming): LK422_16390.
* Phosphatidylglycerol => Cardiolipin. 2 Phosphatidylglycerol <=> Cardiolipin + Glycerol (R07390, EC 2.7.8.-). Catalysed by cardiolipin synthase A/B: cls (LK422_03430), cls (LK422_08480), cls (LK422_16415).
* Phosphatidylglycerol => Cardiolipin. Phosphatidylglycerol + Phosphatidylethanolamine <=> Cardiolipin + Ethanolamine (R11062, EC 2.7.8.-). Catalysed by cardiolipin synthase C: LK422_16410.

Other genes on the map
* LK422_01830: alpha/beta hydrolase [K01048; EC 3.1.1.5]

This pathway is Glycerophospholipid metabolism - Blautia massiliensis.
KEGG pathway bmas00564
Class: Metabolism > Lipid metabolism

Modules complete in this genome
* Phosphatidylethanolamine (PE) biosynthesis, PA => PS => PE (M00093)
